A KEGG organism pathway
Organism: Delphinus delphis (saddleback dolphin) (Eukaryotes > Animals > Mammals > Artiodactyla)
Derived from the reference map by orthology, which does not show that the pathway is active here.

[Interactions and regulation (reference wiring, genes placed by orthology)]
* Dopamine activates DRD2, DRD1, DRD5 and DRD3/DRD4.
* DRD2 indirectly inhibits TH.
* DRD5 activates GNAQ and GNAS/GNAL/132438430 [GNAS].
* GNAS/GNAL/132438430 [GNAS] activates ADCY5.
* ADCY5 activates 3',5'-Cyclic AMP.
* 3',5'-Cyclic AMP activates PRKACA/PRKACB.
* PRKACA/PRKACB activates CREB1 group (CREB1, ATF2, ATF4, CREB3L3, CREB3, CREB3L1, CREB3L2, CREB3L4, CREB5, ATF6B), PPP1R1B, CACNA1C/CACNA1D, GRIN2A/GRIN2B and GRIA1 group (GRIA1, GRIA2, GRIA3, GRIA4) by phosphorylation.
* PRKACA/PRKACB indirectly activates MAPK13 group (MAPK13, MAPK14, MAPK12, MAPK11, MAPK9, MAPK8).
* PRKACA/PRKACB inhibits 132428589 [SCN1A] by phosphorylation.
* MAPK13 group activates FOS.
* PPP1R1B inhibits PPP1CA/PPP1CB/PPP1CC.
* PPP1CA/PPP1CB/PPP1CC inhibits CACNA1C/CACNA1D, GRIN2A/GRIN2B and GRIA1 group by dephosphorylation.
* GNAQ activates PLCB2 group (PLCB2, PLCB3, PLCB1, PLCB4).
* PLCB2 group activates D-myo-Inositol 1,4,5-trisphosphate and Diacylglycerol.
* D-myo-Inositol 1,4,5-trisphosphate activates ITPR1/ITPR2.
* Diacylglycerol activates PRKCA/PRKCB/PRKCG.
* PRKCA/PRKCB/PRKCG activates FOS.
* DRD1 activates GNAQ and GNAS/GNAL/132438430 [GNAS].
* DRD1 binds CALY.
* DRD2 activates SLC6A3.
* DRD2 activates GNAI1 group (GNAI1, GNAI2, GNAI3, GNAO1, GNB1, GNB2, GNB5, GNG3, GNG4, GNG5, GNG7, GNG8, GNG10, GNG11, GNG14, GNG12, GNG13, GNGT1, GNGT2) and the complex of ARRB2/ARRB1 + PPP2CB group (PPP2CB, PPP2CA, PPP2R1B, PPP2R2B, PPP2R2C, PPP2R2A, PPP2R2D, PPP2R3B, PPP2R3C, PPP2R3A, PPP2R5A, PPP2R5C, PPP2R5E, PPP2R5B, PPP2R5D, 132416386 [PPP2R1]).
* GNAI1 group activates KCNJ3 group (KCNJ3, KCNJ6, KCNJ9, KCNJ5) and PLCB2 group.
* GNAI1 group inhibits CACNA1A/CACNA1B, 132428589 [SCN1A] and ADCY5.
* DRD3/DRD4 activates GNAI1 group.
* Calcium cation activates CALM3 group (CALM3, CALM1, CALML6, CALM2, 132418959 [CALM], 132419870 [CALM], 132431738 [CALM], 132440234 [CALM]), PRKCA/PRKCB/PRKCG and CREB1 group.
* CALM3 group activates PPP3CA/PPP3CC/PPP3CB and CAMK2A group (CAMK2A, CAMK2D, CAMK2B, CAMK2G).
* PPP3CA/PPP3CC/PPP3CB inhibits PPP1R1B and CACNA1C/CACNA1D by dephosphorylation.
* PPP2CB group inhibits AKT3/AKT2/AKT1 by dephosphorylation.
* AKT3/AKT2/AKT1 inhibits GSK3A/GSK3B by phosphorylation.
* GSK3A/GSK3B indirectly inhibits GRIN2A/GRIN2B and the complex of KIF5B/KIF5C/KIF5A + GRIA1 group.
* GSK3A/GSK3B indirectly activates the complex of CLOCK + BMAL1.

[Genes]
* MAOA (132417840): (RefSeq) amine oxidase [flavin-containing] A [K00274; EC 1.4.3.4]
* MAOB (132418861): (RefSeq) amine oxidase [flavin-containing] B [K00274; EC 1.4.3.4]
* TH (132429319): (RefSeq) tyrosine 3-monooxygenase [K00501; EC 1.14.16.2]
* TOMT (132429710): (RefSeq) transmembrane O-methyltransferase [K00545; EC 2.1.1.6]
* COMT (132436102): (RefSeq) catechol O-methyltransferase [K00545; EC 2.1.1.6]
* DDC (132430847): (RefSeq) aromatic-L-amino-acid decarboxylase [K01593; EC 4.1.1.28, 4.1.1.105]
* CALM3 (132416799): (RefSeq) calmodulin-3 [K02183]
* 132418959: calmodulin-like [K02183]
* 132419870: calmodulin-like [K02183]
* CALM1 (132420053): (RefSeq) calmodulin-1 [K02183]
* 132431738: calmodulin-1-like [K02183]
* CALML6 (132434171): (RefSeq) calmodulin-like protein 6 [K02183]
* CALM2 (132434924): (RefSeq) calmodulin-2 [K02183]
* 132440234: calmodulin-1-like [K02183]
* CLOCK (132425964): (RefSeq) circadian locomoter output cycles protein kaput isoform X1 [K02223; EC 2.3.1.48]
* BMAL1 (132429785): aryl hydrocarbon receptor nuclear translocator-like protein 1 [K02296]
* PRKCA (132414178): (RefSeq) protein kinase C alpha type [K02677; EC 2.7.11.13]
* GSK3B (132424716): (RefSeq) glycogen synthase kinase-3 beta isoform X1 [K03083; EC 2.7.11.26]
* 132416386: serine\/threonine-protein phosphatase 2A 65 kDa regulatory subunit A alpha isoform [K03456]
* PPP2R1B (132429542): (RefSeq) serine\/threonine-protein phosphatase 2A 65 kDa regulatory subunit A beta isoform [K03456]
* DRD1 (132421933): dopamine receptor D1 [K04144]
* DRD2 (132428961): dopamine receptor D2 [K04145]
* DRD3 (132424080): dopamine receptor D3 [K04146]
* DRD4 (132429325): dopamine receptor D4 [K04147]
* CACNA1A (132422825): voltage-dependent calcium channel P/Q type alpha-1A [K04344]
* PRKACA (132422814): (RefSeq) cAMP-dependent protein kinase catalytic subunit alpha [K04345; EC 2.7.11.11]
* PRKACB (132433502): (RefSeq) cAMP-dependent protein kinase catalytic subunit beta isoform X1 [K04345; EC 2.7.11.11]
* GNG14 (132421816): guanine nucleotide-binding protein G(I)/G(S)/G(O) subunit gamma-12 [K04347]
* GNG12 (132432863): guanine nucleotide-binding protein G(I)/G(S)/G(O) subunit gamma-12 [K04347]
* PPP3CA (132425767): (RefSeq) protein phosphatase 3 catalytic subunit alpha isoform X1 [K04348; EC 3.1.3.16]
* PPP3CC (132427543): (RefSeq) serine/threonine-protein phosphatase 2B catalytic subunit gamma isoform isoform X1 [K04348; EC 3.1.3.16]
* PPP3CB (132439924): (RefSeq) serine/threonine-protein phosphatase 2B catalytic subunit beta isoform isoform X1 [K04348; EC 3.1.3.16]
* PPP2R2B (132423172): (RefSeq) serine\/threonine-protein phosphatase 2A 55 kDa regulatory subunit B beta isoform isoform X1 [K04354]
* PPP2R2C (132425778): (RefSeq) protein phosphatase 2, regulatory subunit B, gamma isoform X1 [K04354]
* PPP2R2A (132427562): (RefSeq) serine\/threonine-protein phosphatase 2A 55 kDa regulatory subunit B alpha isoform [K04354]
* PPP2R2D (132439515): (RefSeq) serine\/threonine-protein phosphatase 2A 55 kDa regulatory subunit B delta isoform [K04354]
* ATF4 (132434094): cyclic AMP-dependent transcription factor ATF-4 [K04374]
* FOS (132420103): proto-oncogene protein c-fos [K04379]
* PPP2CB (132417549): (RefSeq) serine/threonine-protein phosphatase 2A catalytic subunit beta isoform [K04382; EC 3.1.3.16]
* PPP2CA (132423282): (RefSeq) serine/threonine-protein phosphatase 2A catalytic subunit alpha isoform [K04382; EC 3.1.3.16]
* ARRB2 (132414530): beta-arrestin [K04439]
* ARRB1 (132429671): beta-arrestin [K04439]
* MAPK9 (132423002): (RefSeq) mitogen-activated protein kinase 9 isoform X1 [K04440; EC 2.7.11.24]
* MAPK8 (132439873): (RefSeq) mitogen-activated protein kinase 8 isoform X1 [K04440; EC 2.7.11.24]
* MAPK13 (132432049): (RefSeq) mitogen-activated protein kinase 13 isoform X1 [K04441; EC 2.7.11.24]
* MAPK14 (132432051): (RefSeq) mitogen-activated protein kinase 14 isoform X1 [K04441; EC 2.7.11.24]
* MAPK12 (132434173): (RefSeq) mitogen-activated protein kinase 12 isoform X1 [K04441; EC 2.7.11.24]
* MAPK11 (132434174): (RefSeq) mitogen-activated protein kinase 11 isoform X1 [K04441; EC 2.7.11.24]
* ATF2 (132428542): cyclic AMP-dependent transcription factor ATF-2 [K04450]
* AKT3 (132414392): (RefSeq) RAC-gamma serine/threonine-protein kinase isoform X1 [K04456; EC 2.7.11.1]
* AKT2 (132416502): (RefSeq) RAC-beta serine/threonine-protein kinase [K04456; EC 2.7.11.1]
* AKT1 (132419946): (RefSeq) RAC-alpha serine/threonine-protein kinase isoform X1 [K04456; EC 2.7.11.1]
* CAMK2A (132423150): (RefSeq) calcium/calmodulin-dependent protein kinase type II subunit alpha [K04515; EC 2.7.11.17]
* CAMK2D (132426126): (RefSeq) calcium/calmodulin-dependent protein kinase type II subunit delta isoform X1 [K04515; EC 2.7.11.17]
* CAMK2B (132430883): (RefSeq) calcium/calmodulin-dependent protein kinase type II subunit beta isoform X1 [K04515; EC 2.7.11.17]
* CAMK2G (132439917): (RefSeq) calcium/calmodulin-dependent protein kinase type II subunit gamma isoform X1 [K04515; EC 2.7.11.17]
* GNAO1 (132416288): guanine nucleotide-binding protein G(o) subunit alpha [K04534]
* GNB1 (132426199): guanine nucleotide-binding protein G(I)/G(S)/G(T) subunit beta-1 [K04536]
* GNB2 (132438284): guanine nucleotide-binding protein G(I)/G(S)/G(T) subunit beta-2 [K04537]
* GNB5 (132420992): guanine nucleotide-binding protein subunit beta-5 [K04539]
* GNG3 (132429996): guanine nucleotide-binding protein G(I)/G(S)/G(O) subunit gamma-3 [K04540]
* GNG4 (132439483): guanine nucleotide-binding protein G(I)/G(S)/G(O) subunit gamma-4 [K04541]
* GNG5 (132433547): guanine nucleotide-binding protein G(I)/G(S)/G(O) subunit gamma-5 [K04542]
* GNG7 (132422567): guanine nucleotide-binding protein G(I)/G(S)/G(O) subunit gamma-7 [K04543]
* GNG8 (132415820): guanine nucleotide-binding protein G(I)/G(S)/G(O) subunit gamma-8 [K04544]
* GNG10 (132427161): guanine nucleotide-binding protein G(I)/G(S)/G(O) subunit gamma-10 [K04545]
* GNG11 (132430650): guanine nucleotide-binding protein G(I)/G(S)/G(O) subunit gamma-11 [K04546]
* GNG13 (132437877): guanine nucleotide-binding protein G(I)/G(S)/G(O) subunit gamma-13 [K04547]
* GNGT1 (132430651): guanine nucleotide-binding protein G(T) subunit gamma-T1 [K04548]
* GNGT2 (132415381): guanine nucleotide-binding protein G(I)/G(S)/G(O) subunit gamma-T2 [K04549]
* GNAI1 (132430954): guanine nucleotide-binding protein G(i) subunit alpha [K04630]
* GNAI2 (132432317): guanine nucleotide-binding protein G(i) subunit alpha [K04630]
* GNAI3 (132434964): guanine nucleotide-binding protein G(i) subunit alpha [K04630]
* 132438430: guanine nucleotide-binding protein G(s) subunit alpha [K04632]
* GNAS (132438972): guanine nucleotide-binding protein G(s) subunit alpha [K04632]
* GNAL (132436130): guanine nucleotide-binding protein G(olf) subunit alpha [K04633]
* GNAQ (132427279): guanine nucleotide-binding protein G(q) subunit alpha [K04634]
* 132428589: voltage-gated sodium channel type I alpha [K04833]
* CACNA1B (132426876): voltage-dependent calcium channel N type alpha-1B [K04849]
* CACNA1C (132433397): voltage-dependent calcium channel L type alpha-1C [K04850]
* CACNA1D (132432384): voltage-dependent calcium channel L type alpha-1D [K04851]
* ITPR1 (132432469): inositol 1,4,5-triphosphate receptor type 1 [K04958]
* ITPR2 (132433561): inositol 1,4,5-triphosphate receptor type 2 [K04959]
* KCNJ3 (132428166): potassium inwardly-rectifying channel subfamily J member 3 [K04997]
* KCNJ5 (132428902): potassium inwardly-rectifying channel subfamily J member 5 [K04999]
* KCNJ6 (132424107): potassium inwardly-rectifying channel subfamily J member 6 [K05000]
* KCNJ9 (132438333): potassium inwardly-rectifying channel subfamily J member 9 [K05002]
* SLC6A3 (132422330): solute carrier family 6 (neurotransmitter transporter, dopamine) member 3 [K05036]
* GRIA1 (132423120): glutamate receptor 1 [K05197]
* GRIA2 (132425695): glutamate receptor 2 [K05198]
* GRIA3 (132418503): glutamate receptor 3 [K05199]
* GRIA4 (132429568): glutamate receptor 4 [K05200]
* GRIN2A (132438768): glutamate receptor ionotropic, NMDA 2A [K05209]
* GRIN2B (132434439): glutamate receptor ionotropic, NMDA 2B [K05210]
* DRD5 (132425526): dopamine receptor D5 [K05840]
* PLCB2 (132420504): (RefSeq) 1-phosphatidylinositol 4,5-bisphosphate phosphodiesterase beta-2 isoform X2 [K05858; EC 3.1.4.11]
* PLCB3 (132430028): (RefSeq) 1-phosphatidylinositol 4,5-bisphosphate phosphodiesterase beta-3 isoform X1 [K05858; EC 3.1.4.11]
* PLCB1 (132437790): (RefSeq) 1-phosphatidylinositol 4,5-bisphosphate phosphodiesterase beta-1 isoform X1 [K05858; EC 3.1.4.11]
* PLCB4 (132437791): (RefSeq) 1-phosphatidylinositol 4,5-bisphosphate phosphodiesterase beta-4 [K05858; EC 3.1.4.11]
* CREB1 (132428407): cyclic AMP-responsive element-binding protein 1 [K05870]
* PPP1CA (132430125): (RefSeq) serine/threonine-protein phosphatase PP1-alpha catalytic subunit [K06269; EC 3.1.3.16]
* PPP1CB (132435018): (RefSeq) serine/threonine-protein phosphatase PP1-beta catalytic subunit [K06269; EC 3.1.3.16]
* PPP1CC (132435879): (RefSeq) serine/threonine-protein phosphatase PP1-gamma catalytic subunit isoform X1 [K06269; EC 3.1.3.16]
* ADCY5 (132424748): (RefSeq) adenylate cyclase type 5 [K08045; EC 4.6.1.1]
* SLC18A1 (132426761): MFS transporter, DHA1 family, solute carrier family 18 (vesicular amine transporter), member A1/2 [K08155]
* SLC18A2 (132439584): MFS transporter, DHA1 family, solute carrier family 18 (vesicular amine transporter), member A1/2 [K08155]
* GSK3A (132416743): (RefSeq) glycogen synthase kinase-3 alpha [K08822; EC 2.7.11.26]
* CREB5 (132431099): cyclic AMP-responsive element-binding protein 5 [K09047]
* CREB3L3 (132422637): cyclic AMP-responsive element-binding protein 3 [K09048]
* CREB3 (132427258): cyclic AMP-responsive element-binding protein 3 [K09048]
* CREB3L1 (132429190): cyclic AMP-responsive element-binding protein 3 [K09048]
* CREB3L2 (132431229): cyclic AMP-responsive element-binding protein 3 [K09048]
* CREB3L4 (132437113): cyclic AMP-responsive element-binding protein 3 [K09048]
* ATF6B (132432597): cyclic AMP-dependent transcription factor ATF-6 beta [K09049]
* KIF5B (132421126): (RefSeq) kinesin-1 heavy chain [K10396; EC 5.6.1.3]
* KIF5C (132428649): (RefSeq) kinesin heavy chain [K10396; EC 5.6.1.3]
* KIF5A (132433819): (RefSeq) kinesin heavy chain isoform X1 [K10396; EC 5.6.1.3]
* PPP2R3B (132417984): (RefSeq) serine\/threonine-protein phosphatase 2A regulatory subunit B'' subunit beta isoform X1 [K11583]
* PPP2R3C (132420339): (RefSeq) serine\/threonine-protein phosphatase 2A regulatory subunit B'' subunit gamma [K11583]
* PPP2R3A (132425010): (RefSeq) serine\/threonine-protein phosphatase 2A regulatory subunit B'' subunit alpha isoform X1 [K11583]
* PPP2R5A (132413191): (RefSeq) serine\/threonine-protein phosphatase 2A 56 kDa regulatory subunit alpha isoform [K11584]
* PPP2R5C (132419984): (RefSeq) serine\/threonine-protein phosphatase 2A 56 kDa regulatory subunit gamma isoform isoform X1 [K11584]
* PPP2R5E (132420214): (RefSeq) serine\/threonine-protein phosphatase 2A 56 kDa regulatory subunit epsilon isoform isoform X1 [K11584]
* PPP2R5B (132430050): (RefSeq) serine\/threonine-protein phosphatase 2A 56 kDa regulatory subunit beta isoform isoform X1 [K11584]
* PPP2R5D (132431991): (RefSeq) serine\/threonine-protein phosphatase 2A 56 kDa regulatory subunit delta isoform [K11584]
* CALY (132439509): neuron-specific vesicular protein calcyon [K15493]
* PPP1R1B (132414034): protein phosphatase 1 regulatory subunit 1B [K15494]
* PRKCB (132438084): (RefSeq) protein kinase C beta type isoform X1 [K19662; EC 2.7.11.13]
* PRKCG (132416660): (RefSeq) protein kinase C gamma type [K19663; EC 2.7.11.13]

The pathway described above: Dopaminergic synapse - Delphinus delphis (saddleback dolphin)
KEGG pathway ddp04728
Class: Organismal Systems > Nervous system

Dopamine (DA) is an important and prototypical slow neurotransmitter in the mammalian brain, where it controls a variety of functions including locomotor activity, motivation and reward, learning and memory, and endocrine regulation. Once released from presynaptic axonal terminals, DA interacts with at least five receptor subtypes in the central nervous system (CNS), which have been divided into two groups: the D1-like receptors (D1Rs), comprising D1 and D5 receptors, both positively coupled to adenylyl cyclase and cAMP production, and the D2-like receptors (D2Rs), comprising D2, D3, and D4 receptors, whose activation results in inhibition of adenylyl cyclase and suppression of cAMP production. In addition, D1Rs and D2Rs modulate intracellular Ca2+ levels and a number of Ca2+ -dependent intracellular signaling processes. Through diverse cAMP- and Ca2+-dependent and - independent mechanisms, DA influences neuronal activity, synaptic plasticity, and behavior. Presynaptically localized D2Rs regulate synthesis and release of DA as the main autoreceptor of the dopaminergic system.
